# Phosphotransferase system (PTS) - Amycolatopsis mediterranei S699
KEGG pathway amm02060
Organism: Amycolatopsis mediterranei S699 (Prokaryotes > Bacteria > Actinomycetota > Amycolatopsis)
The steps and any description are KEGG's general ones. This genome's genes are matched to them by orthology.
Class: Environmental Information Processing > Membrane transport

The phosphoenolpyruvate (PEP)-dependent phosphotransferase system (PTS) is a major mechanism used by bacteria for uptake of carbohydrates, particularly hexoses, hexitols, and disaccharides, where the source of energy is from PEP. The PTS consists of two general components, enzyme I (EI) and histidine phosphocarrier protein (HPr), and of membrane-bound sugar specific permeases (enzymes II). Each enzyme II (EII) complex consists of one or two hydrophobic integral membrane domains (domains C and D) and two hydrophilic domains (domains A and B). EII complexes may exist as distinct proteins or as a single multidomain protein. The PTS catalyzes the uptake of carbohydrates and their conversion into their respective phosphoesters during transport. There are four successive phosphoryl transfers in the PTS. Initial autophosphorylation of EI, using PEP as a substrate, is followed by transfer of the phosphoryl group from EI to HPr. EIIA catalyzes the self-phosphoryl transfer from HPr after which the phosphoryl group is transferred to histidine or cysteine residues of EIIB. The sugar is transported through the membrane-bound EIIC and is phosphorylated by the appropriate sugar-specific EIIB.

Interactions and regulation (reference wiring, genes placed by orthology):
- Key: -> activation, -| inhibition, => induced expression, =| repressed expression, --- binding, -+- dissociation, ..> indirect effect, -/- lost interaction, ... state change.
- ptsI -> AMES_2696 [ptsH]/AMES_4443 [ptsH] (phosphorylation)
- AMES_2696 [ptsH]/AMES_4443 [ptsH] -> nagE; manX (phosphorylation)
- nagE is linked to D-Glucose 6-phosphate (relation type not given)
- manX is linked to D-Mannose 6-phosphate (relation type not given)
- nagE is linked to N-Acetyl-D-glucosamine 6-phosphate (relation type not given)
- nagE is linked to Maltose 6'-phosphate/D-Glucose 6-phosphate (relation type not given)
- nagE is linked to Arbutin 6-phosphate/Salicin 6-phosphate/6-Phospho-beta-D-glucosyl-(1,4)-D-glucose (relation type not given)
- nagE is linked to N-Acetylmuramic acid 6-phosphate (relation type not given)
- nagE is linked to alpha,alpha'-Trehalose 6-phosphate (relation type not given)
- AMES_2696 [ptsH]/AMES_4443 [ptsH] -> fruA/fruB (phosphorylation)
- D-Glucose is linked to nagE (relation type not given)
- D-Mannose is linked to manX (relation type not given)
- fruK is linked to beta-D-Fructose 1,6-bisphosphate (relation type not given)
- N-Acetyl-D-glucosamine is linked to nagE (relation type not given)
- Maltose/D-Glucose is linked to nagE (relation type not given)
- Arbutin/Salicin/Cellobiose is linked to nagE (relation type not given)
- alpha,alpha-Trehalose is linked to nagE (relation type not given)
- N-Acetylmuramate is linked to nagE (relation type not given)

Genes:
- ptsI (AMES_4448): phosphotransferase system EI component [K08483; EC 2.7.3.9]
- ptsI (AMES_9177): phosphotransferase system EI component [K08483; EC 2.7.3.9]
- AMES_2696: phosphocarrier protein [K02784]
- AMES_4443: HPr family phosphocarrier protein [K02784]
- nagE (AMES_2700): PTS system, glucose/maltose/N-acetylglucosamine-specific IIA component [K02777; EC 2.7.1.-]
- nagE (AMES_2697): PTS system, glucose/maltose/N-acetylglucosamine-specific IIC component [K02804; EC 2.7.1.193]
- manX (AMES_1362): mannose/sorbose-specific IIA subunit of PTS system [K02793; EC 2.7.1.191]
- fruA (AMES_4444): PTS system, fructose-specific IIBC component [K02770; EC 2.7.1.202]
- fruB (AMES_4445): PTS system, fructose-specific IIA component [K02768; EC 2.7.1.202]
- fruK (AMES_4446): 1-phosphofructokinase [K00882; EC 2.7.1.56]
- fruK (AMES_7699): 1-phosphofructokinase [K00882; EC 2.7.1.56]
